Regulon: OBART02G32360 targets
Species: Oryza barthii
Database: PlantRegMap
Method: promoter scan with the factor's binding motif, no further support

Genes with the motif in their promoter (705):
OBART06G05010, OBART10G08460, OBART04G01700, OBART08G01380, OBART12G10230, OBART03G16030, OBART08G09990, OBART04G27140, OBART06G24840, OBART02G09910, OBART04G29680, OBART03G26400, OBART07G00490, OBART04G24790, OBART04G08700, OBART08G19440, OBART08G10510, OBART12G16610, OBART04G23920, OBART09G13480, OBART01G26040, OBART08G19780, OBART01G09050, OBART03G30850, OBART06G23940,
OBART02G33040, OBART08G12370, OBART12G02850, OBART08G11530, OBART04G05130, OBART12G03190, OBART03G17480, OBART03G30220, OBART07G12340, OBART04G08510, OBART11G22530, OBART07G26920, OBART01G28610, OBART09G07040, OBART03G33790, OBART10G15140, OBART08G13900, OBART01G24990, OBART02G03450, OBART03G21240, OBART06G01410, OBART04G18450, OBART11G01360, OBART08G09750, OBART01G03010,
OBART07G00840, OBART07G22610, OBART05G03130, OBART07G14610, OBART10G12110, OBART07G14150, OBART12G09750, OBART04G07420, OBART06G26120, OBART09G00050, OBART09G01770, OBART11G16590, OBART08G05980, OBART01G06400, OBART11G04240, OBART02G33940, OBART02G21910, OBART05G08750, OBART11G16870, OBART08G06960, OBART02G22150, OBART01G43500, OBART01G36460, OBART01G12700, OBART04G24600,
OBART07G06250, OBART07G11680, OBART04G20260, OBART01G35640, OBART03G09230, OBART07G13760, OBART03G29760, OBART02G01730, OBART02G31040, OBART02G29290, OBART03G24800, OBART04G07500, OBART09G16540, OBART04G10030, OBART01G15380, OBART10G11590, OBART02G22320, OBART10G19560, OBART03G28020, OBART08G15310, OBART10G03430, OBART04G18960, OBART01G37730, OBART10G00410, OBART05G07630,
OBART01G09280, OBART07G03030, OBART07G19510, OBART03G24250, OBART03G12810, EPlOBAG00000002002, OBART10G09530, OBART09G08580, OBART03G37420, CYP-1, OBART10G01620, OBART01G25760, OBART08G16130, OBART03G19450, OBART02G34650, OBART08G21070, OBART11G03760, OBART03G09790, OBART03G18240, EPlOBAG00000002028, OBART01G10190, OBART06G27390, OBART01G04970, OBART09G07050, OBART06G11990,
OBART02G17760, OBART12G13180, EPlOBAG00000002016, MED20, OBART08G05530, OBART01G05480, OBART10G10030, OBART09G15660, OBART02G06820, EPlOBAG00000002026, OBART10G15400, OBART11G08360, OBART03G09370, OBART03G20030, OBART01G32380, OBART02G36210, OBART12G16900, OBART06G12000, OBART10G02400, OBART03G19460, OBART01G42460, OBART04G07410, OBART01G44690, EPlOBAG00000002020, OBART01G14330,
OBART01G38210, OBART02G23760, OBART08G18590, OBART09G13510, OBART08G08660, OBART06G04890, OBART02G24100, OBART06G17320, OBART01G25640, OBART03G02070, OBART07G17920, OBART06G22000, OBART08G18140, OBART04G28200, OBART07G23980, OBART07G24190, OBART02G35310, OBART09G08310, OBART08G11150, OBART06G05430, OBART04G23550, OBART07G08970, OBART05G15110, OBART06G07760, OBART06G09990,
OBART02G17680, OBART07G12990, OBART05G11390, OBART12G11910, OBART04G04820, EPlOBAG00000002049, OBART04G14880, OBART08G15030, OBART01G35270, OBART04G01090, OBART03G22070, EPlOBAG00000000521, OBART08G10520, OBART08G10530, OBART04G17350, OBART02G08070, OBART12G02280, OBART12G03130, OBART03G20940, OBART01G37130, OBART04G24160, EPlOBAG00000002015, OBART02G29270, OBART07G26720, OBART08G16240,
OBART05G25530, OBART07G17610, OBART03G06460, OBART05G14310, OBART11G17990, OBART12G19040, OBART03G29850, OBART01G20090, OBART04G05960, OBART02G11100, OBART01G22610, EPlOBAG00000001343, OBART07G20370, OBART05G00820, OBART11G22650, OBART04G09590, OBART01G34950, EPlOBAG00000002031, OBART10G12430, OBART03G24400, OBART09G06420, OBART12G13840, OBART02G36770, OBART01G36670, EPlOBAG00000002671,
OBART02G14060, OBART09G15720, OBART10G12770, OBART08G04810, OBART11G04400, OBART02G23320, OBART12G19340, OBART09G05510, OBART10G01260, EPlOBAG00000002055, OBART01G04620, OBART02G08960, OBART08G13530, OBART02G24530, OBART01G14170, OBART02G20390, OBART02G00430, OBART05G13750, OBART12G11270, OBART07G17990, OBART02G34410, OBART06G24510, OBART07G13080, OBART01G09750, OBART07G23610,
OBART04G11620, OBART02G08910, OBART03G37300, OBART03G13290, OBART04G18590, OBART03G36830, OBART07G18250, OBART03G00060, OBART01G01690, OBART12G17640, OBART10G10300, OBART12G03460, OBART06G01770, OBART12G12110, OBART02G21780, OBART03G27640, OBART04G14920, OBART02G10400, OBART09G09970, OBART08G05130, OBART02G20950, OBART06G18800, OBART07G17260, OBART01G11970, OBART08G04160,
OBART01G23060, OBART01G45970, OBART06G23830, OBART02G27790, OBART03G02330, OBART11G15140, OBART07G21000, OBART12G18050, OBART07G20920, OBART03G03210, OBART08G21500, OBART10G18160, OBART01G23570, OBART02G17670, OBART05G21080, EPlOBAG00000002030, OBART01G38690, OBART11G21300, OBART05G24810, OBART11G17450, OBART02G14680, OBART04G00190, OBART08G12380, OBART10G17090, OBART01G06280,
OBART02G02660, OBART06G21500, OBART01G36740, OBART04G11560, OBART03G17090, OBART04G12230, OBART07G08670, OBART08G20070, OBART03G23490, OBART02G31970, OBART06G06400, OBART03G24700, OBART03G10810, OBART10G07620, OBART10G10670, OBART06G18570, OBART11G03130, OBART05G24320, OBART06G06780, OBART08G17520, OBART05G22480, OBART12G00530, OBART04G24410, OBART09G15100, OBART08G17940,
OBART10G02770, OBART04G11000, OBART02G34130, OBART06G03680, OBART05G12240, OBART11G11720, OBART09G15730, OBART08G02710, OBART03G31570, OBART03G38340, OBART12G17410, OBART07G21870, OBART03G19180, OBART12G13110, OBART06G00500, OBART12G11700, OBART08G09230, OBART03G07460, OBART09G09610, EPlOBAG00000002050, OBART07G07510, OBART05G17000, OBART07G11910, OBART03G00780, OBART05G12530,
OBART01G35370, OBART04G02970, OBART01G07710, OBART06G06420, OBART04G23700, OBART03G37450, OBART05G11380, OBART06G07020, OBART01G44010, OBART05G15330, OBART03G07240, OBART04G16920, OBART04G24040, OBARTa0026G07.2, OBART06G11920, OBART07G18270, OBART01G20790, OBART09G16550, OBART06G01820, OBART06G09060, OBART06G02050, OBART04G24760, OBART02G05820, OBART03G40980, OBART05G15040,
OBART11G06490, OBART05G21070, OBART11G14480, OBART05G25840, OBART05G09100, OBART09G14070, OBART07G10010, OBART02G31420, OBART02G08470, OBART08G11880, OBART12G18580, OBART09G16280, OBART05G07710, OBART10G02700, OBART12G11760, OBART07G14410, OBART04G21300, OBART07G11890, OBART02G35370, OBART04G11300, OBART10G05450, OBART08G01080, OBART01G18180, EPlOBAG00000000522, OBART11G09110,
OBART03G32200, OBART09G15210, OBART02G15250, OBART08G02510, OBART01G15820, OBART05G15560, OBART11G04220, OBART02G24220, OBART08G05660, OBART04G01370, OBART03G05610, OBART09G03690, OBART10G17860, OBART12G08040, OBART08G11110, OBART10G15820, OBART06G06510, OBART05G01330, OBART05G16040, OBART10G15150, EPlOBAG00000002039, OBART03G30460, OBART01G34300, OBART07G02380, OBART03G16410,
OBART10G10680, OBART05G19910, OBART02G31480, EPlOBAG00000002005, OBART03G36650, OBART07G02640, OBART02G14580, OBART04G21850, OBART03G20630, OBART12G15000, OBART03G24510, OBART02G27530, OBART04G14370, OBART07G05960, OBART04G17780, EPlOBAG00000000679, OBART02G09270, OBART04G19910, OBART08G14070, OBART01G19970, OBART05G27500, OBART02G32280, OBART10G18690, OBART01G40310, OBART01G11960,
OBART02G05680, OBART07G15750, EPlOBAG00000002000, OBART05G03710, OBART02G20180, OBART10G07750, OBART04G03980, OBART06G02910, OBART03G13560, OBART07G06450, OBART11G14750, OBART02G30930, OBART06G22720, OBART02G01650, OBART05G08920, OBART11G03010, OBART11G04570, OBART05G07940, OBART01G26550, EPlOBAG00000002045, OBART05G26360, OBART11G11080, OBART12G04860, OBART11G19280, OBART04G19110,
OBART10G15640, OBART07G25140, OBART03G19740, OBART06G04090, OBART08G08630, OBART09G04700, OBART06G00830, OBART10G06610, OBART07G17790, OBART02G29810, OBART09G13930, OBART09G04830, OBART06G10510, OBART01G16500, OBART06G17860, OBART07G13850, OBART11G09170, EPlOBAG00000001976, EPlOBAG00000002004, OBART04G12200, OBART05G23720, OBART11G01830, EPlOBAG00000002048, OBART04G15700, OBART10G15670,
EPlOBAG00000002558, OBART11G14570, OBART12G20140, OBART03G33500, EPlOBAG00000002027, OBART06G04630, EPlOBAG00000000145, OBART02G00550, OBART01G14080, OBART02G31270, OBART02G13740, OBART02G33890, OBART03G38350, OBART07G25930, OBART06G18820, OBART12G14470, OBART01G27130, OBART05G20290, OBART05G14880, OBART01G10070, OBART02G15930, OBART06G23090, OBART08G19030, OBART08G09340, OBART03G27610,
OBART03G29980, OBART06G07500, OBART08G20590, OBART02G20760, OBART01G45490, OBART09G08760, OBART02G03630, OBART03G38200, OBART05G21320, EPlOBAG00000001953, OBART09G02300, OBART08G08480, OBART03G40180, OBART03G16080, OBART07G17300, OBART04G00630, OBART09G11960, EPlOBAG00000002011, OBART11G21900, OBART12G05260, OBART03G28910, OBART06G28300, OBART05G11200, OBART07G18010, OBART11G12200,
OBART01G44580, OBART02G08710, OBART11G22860, OBART01G41760, OBART03G38380, OBART03G27300, OBART09G17530, OBART01G23210, OBART04G01140, OBART01G13760, OBART07G02840, OBART05G15070, OBART04G19420, OBART02G23750, EPlOBAG00000000345, OBART05G13740, OBART06G09770, OBART01G06500, OBART09G07910, OBART01G06620, OBART12G03070, OBART09G16900, OBART08G05500, OBART12G13170, OBART07G14800,
OBART11G05700, OBART09G16450, OBART05G13220, OBART08G21250, OBART02G24420, OBART03G07260, OBART01G40110, OBART05G06690, OBART08G16150, OBART01G03750, OBART07G15840, OBART07G01040, OBART01G44110, OBART01G36080, OBART08G00490, EPlOBAG00000002051, OBART11G04060, OBART04G28040, OBART02G08850, OBART01G38580, OBART01G42020, EPlOBAG00000001005, OBART08G00860, OBART11G23520, OBART06G15270,
OBART06G13140, OBART12G16540, OBART02G03160, OBART09G09050, OBART08G04520, OBART01G37940, OBART04G27090, OBART06G19570, OBART08G06860, OBART07G02330, OBART04G16350, OBART01G26120, OBART03G40610, OBART03G15880, OBART03G08180, OBART06G03310, OBART12G14460, OBART01G03640, OBART06G01810, OBART12G06630, OBART05G10400, OBART05G01560, OBART12G08370, OBART03G10340, OBART02G19110,
OBART06G22220, OBART04G14610, OBART01G30950, OBART12G08450, OBART11G03660, OBART04G05970, OBART12G15180, OBART01G28320, OBART12G08100, OBART04G14430, OBART08G15780, OBART03G14360, OBART02G24520, OBART07G06130, OBART12G14620, OBART04G26690, OBART05G17150, OBART11G19330, OBART06G09170, OBART02G09900, OBART02G08250, OBART03G23650, OBART09G10030, OBART06G09390, OBART10G15160,
OBART03G18380, OBART03G14910, OBART03G03660, OBART02G31770, OBART11G21030, OBART05G18870, OBART12G14030, OBART03G12560, OBART07G02400, OBART04G24280, OBART07G13300, OBART03G17490, OBART04G01780, OBART08G17440, OBART11G12400, OBART02G02760, OBART10G19040, EPlOBAG00000002025, OBART09G07190, OBART12G02690, OBART02G16510, OBART10G04870, OBART05G00130, OBART04G07560, OBART11G11970,
OBART09G13800, OBART08G16410, OBART11G16150, OBART11G11430, OBART10G15630, OBART10G12350, OBART11G17980, OBART01G37930, OBART07G06180, OBART05G17730, OBART02G27020, OBART09G03080, OBART07G10450, OBART02G31780, OBART11G20510, OBART10G19020, OBART02G31600, OBART06G15800, OBART02G15330, OBART10G16800, OBART07G11100, OBART04G07510, OBART02G00640, OBART02G34640, OBART06G27560,
EPlOBAG00000002001, OBART01G37160, OBART01G20080, OBART01G18640, OBART04G13230
